Pathway: Starch and sucrose metabolism - Candidatus Campylobacter infans
KEGG pathway cinf00500
Organism: Candidatus Campylobacter infans (Prokaryotes > Bacteria > Campylobacterota > Campylobacter)
The steps and any description are KEGG's general ones. This genome's genes are matched to them by orthology.
Class: Metabolism > Carbohydrate metabolism

## Reactions
D-Glucose 1-phosphate => UDP-glucose. UTP + D-Glucose 1-phosphate <=> Diphosphate + UDP-glucose (R00289, EC 2.7.7.9). Catalysed by UTP--glucose-1-phosphate uridylyltransferase: galU (CINF_0090).
D-Glucose 1-phosphate <=> D-Glucose 6-phosphate (R08639, EC 5.4.2.2). Catalysed by phosphomannomutase / phosphoglucomutase: CINF_0158.
D-Glucose 1-phosphate => CDP-glucose. CTP + D-Glucose 1-phosphate <=> Diphosphate + CDP-glucose (R00956, EC 2.7.7.33). Catalysed by glucose-1-phosphate cytidylyltransferase: CINF_0713.
D-Glucose 6-phosphate <=> D-Fructose 6-phosphate (R00771, EC 5.3.1.9). Catalysed by glucose-6-phosphate isomerase: pgi (CINF_0055).
